Organism: Cardamine hirsuta
Source: MapMan bin assignment (PLAZA 5.0)

Isopentenyl phosphate kinase (1):
CARHR025330

Mono-/sesquiterpene-/diterpene synthase (34):
CARHR033140, CARHR033150, CARHR038780, CARHR038790, CARHR051570, CARHR051600, CARHR057360, CARHR089240, CARHR089260, CARHR089270, CARHR089280, CARHR117940, CARHR131650, CARHR131900, CARHR146750, CARHR146780, CARHR178270, CARHR178290, CARHR189590, CARHR203560, CARHR214990, CARHR218840, CARHR220900, CARHR220910, CARHR220940,
CARHR223260, CARHR223280, CARHR223300, CARHR227020, CARHR227030, CARHR227040, CARHR227060, CARHR229540, CARHR275230

Triterpenoid synthase (11):
CARHR150830, CARHR072560, CARHR152190, CARHR060070, CARHR152220, CARHR072630, CARHR072600, CARHR103980, CARHR017070, CARHR072570, CARHR071980

MapMan bin: Secondary metabolism > terpenoids > terpene biosynthesis
Identifier: 9.1.4
Parent bin: Secondary metabolism > terpenoids
Child terms with annotated genes: Secondary metabolism > terpenoids > terpene biosynthesis > isopentenyl phosphate kinase (1); Secondary metabolism > terpenoids > terpene biosynthesis > mono-/sesquiterpene-/diterpene synthase (34); Secondary metabolism > terpenoids > terpene biosynthesis > triterpenoid synthase (11)
